Organism: Arabidopsis halleri
Source: AhalleriCyc enzyme list, placed on PMN pathways by enzyme name (computationally predicted pathway/genome database)

Reaction steps:
1. GTP + 2 hydroxyl radical => 8-oxo-GTP + H2O (spontaneous)
2. 8-oxo-GTP + H2O => H+ + 8-oxo-GMP + diphosphate (EC 3.6.1.55)
   no enzyme is linked to this step in the database
3. dGTP + 2 hydroxyl radical => 8-oxo-dGTP + H2O (spontaneous)
4. 8-oxo-dGTP + H2O => H+ + 8-oxo-dGMP + diphosphate (EC 3.6.1.55)
   enzyme: 8-oxo-dGTP diphosphatase, encoded by Ah2G18930

Genes (1): Ah2G18930

Pathway name: oxidized GTP and dGTP detoxification

Identifier: PWY-6502
Synonyms: oxidized GTP and dGTP detoxification I; oxidized guanosine triphosphate and deoxyguanosine triphosphate detoxification I; 8-oxo-7,8-dihydro-guanosine-triphosphate and 8-oxo-7,8-dihydro-deoxyguanosine-triphosphate I
Pathway class: Metabolic Clusters; 8-oxo-GTP and 8-oxo-dGTP Detoxification
Evidence in the reference record: experimental

Summary (from the reference record of this pathway):
General background Maintenance of genomic and transcriptomic integrity is a vital goal of all organisms. Cells are often subjected to reactive oxygen species (ROS), such as hydroxyl radical, that can arise from due to oxidative stress, ionizing radiation, and certain aspects of normal cellular metabolism. These ROS can modify nucletide bases and cause problems during DNA replication and RNA transcription. This damage can occur on free nucleotides or in the context of DNA or RNA macromolecules. Organisms have evolved several strategies for trying to combat the damage that can be caused by oxidative stress, including this pathway that is involved in eliminating a source of potentially mutagenic nucleotides before they can be used for DNA replication or mRNA transcription. Oxidation of the free GTP and dGTP can occur spontaneously in cells when a hydroxyl radical attacks the C8 position of the purine base guanine [PMID 16863995]. If the 8-oxo-7,8-dihydro-2'-dGTP is incorporated into DNA, it can mispair with a C or an A and lead to G:C ->T:A or A:T -> C:G transversions respectively, although the A:T to C:G transversion seems to be more common in vivo ([PMID 1309939]). Similarly, an 8-oxo-7,8-dihydro-2'-GTP can be incorrectly incorporated opposite an adenosine residue during RNA transcription [PMID 17804481]. To prevent these errors, a Nudix hydrolase acts to remove a pyrophophate group from the oxidized nucelotides, thus, rendering them incompetent for incorporation into DNA or RNA. It is important to note that there is evidence from humans that 8-oxo-7,8-dihydro-2'-dGMP cannot be re-phosphorylated by the guanylate kinase enzyme [PMID 7819228]. Oxidized (d)GTP appears to be a potentially major source of genetic lesions. Both mutant E.coli and eukaryotes show marked increases in DNA and RNA errors when this pathway is blocked. And the errors caused by the failure of this pathway may be linked to cancer and other DNA-damage related diseases [PMID 1309939, 17804481]. About this pathway The ROS-induced steps shown in this pathway occur spontaneously. The subsequent de-toxification of the damaged free nucleotides is carried out by the members of the Nudix family of hydrolases. MutT from E.coli was the first characterized protein shown to have this protective pyrophosphatase activity [PMID 9311918]. Homologs of this protein have been functionally characterized in species as distantly related as humans [PMID 1332067], the yeast S. cerevisiae [PMID 15475388], and Arabidopsis plants [PMID 15878881, 17804481] suggesting that this is a widely conserved pathway for preventing genomic and transcriptomic errors in the presence of ROS. In humans, 8-oxo-dGMP is further degraded to 8-oxo-deoxyguanosine which can exit through the cell membrane, and end up in the urine where it is used as a diagnostic measurement of oxidative stress [PMID 7819228]. It is unclear what downstream steps are used to remove or recycle 8-oxo-GMP or 8-oxo-dGMP in other organisms.
